Lipoprotein biosynthesis (signal peptide cleavage) in Hyphomicrobium denitrificans 1NES1

Class: Protein modification. Proteins placed by automatic annotation (unreviewed entries).

Other members. Genes: lspA (HYPDE_36618, N0BFX6)
